Organism: Pedobacter suwonensis. Proteins placed by automatic annotation (unreviewed entries).

Sub-pathway: (S)-malate from fumarate
Step 1 of 1: fumarate hydratase (EC 4.2.1.2). Genes: fumC (SAMN04488511_11029, A0A1I0TI98)
  (S)-malate = fumarate + H2O [RHEA:12460]

Sub-pathway: oxaloacetate from (S)-malate (quinone route)
Step 1 of 1: malate dehydrogenase (quinone) (EC 1.1.5.4). Genes: mqo (SAMN04488511_109170, A0A1I0TGC3)
  (S)-malate + a quinone = a quinol + oxaloacetate [RHEA:46012]

Sub-pathway: isocitrate from oxaloacetate
Step 1 of 2: citrate synthase (unknown stereospecificity) (EC 2.3.3.16); citrate (Si)-synthase (EC 2.3.3.1). Genes: SAMN04488511_101107 (A0A1I0SH41)
  oxaloacetate + acetyl-CoA + H2O = citrate + CoA + H(+) [RHEA:16845]
Step 2 of 2: aconitate hydratase (EC 4.2.1.3). Genes: SAMN04488511_10954 (A0A1I0TEZ4)
  citrate = D-threo-isocitrate [RHEA:10336]

Sub-pathway: succinate from succinyl-CoA (ligase route)
Step 1 of 1: succinate--CoA ligase (ADP-forming) (EC 6.2.1.5); succinate--CoA ligase (GDP-forming) (EC 6.2.1.4). Genes: sucC (SAMN04488511_105193, A0A1I0T2C8), sucD (SAMN04488511_11112, A0A1I0TKP3)
  succinate + ATP + CoA = succinyl-CoA + ADP + phosphate [RHEA:17661]
  GTP + succinate + CoA = succinyl-CoA + GDP + phosphate [RHEA:22120]

Pathway: tricarboxylic acid cycle (carbohydrate metabolism) in Pedobacter suwonensis.
